L-threonine biosynthesis in Polynucleobacter campilacus

Class: Amino-acid biosynthesis. Proteins placed by automatic annotation (unreviewed entries).

Sub-pathway: L-threonine from L-aspartate
Step 1 of 5: aspartate kinase (EC 2.7.2.4). Genes: CBI31_04045 (A0A254PY92)
  L-aspartate + ATP = 4-phospho-L-aspartate + ADP [RHEA:23776]
Step 2 of 5: aspartate-semialdehyde dehydrogenase (EC 1.2.1.11). Genes: asd (CBI31_04125, A0A254PSL5)
  L-aspartate 4-semialdehyde + phosphate + NADP(+) = 4-phospho-L-aspartate + NADPH + H(+) [RHEA:24284]
Step 4 of 5: homoserine kinase (EC 2.7.1.39). Genes: thrB (CBI31_04590, A0A254Q3Z7)
  L-homoserine + ATP = O-phospho-L-homoserine + ADP + H(+) [RHEA:13985]
Step 5 of 5: threonine synthase (EC 4.2.3.1). Genes: CBI31_00675 (A0A254PZV5)
  O-phospho-L-homoserine + H2O = L-threonine + phosphate [RHEA:10840]

Not placed at a step:
Other members. Genes: CBI31_00670 (A0A254PW81)
